Organism: Burkholderia pseudomallei 1026b. Proteins placed by automatic annotation (unreviewed entries).

Sub-pathway: GMP from XMP (L-Gln route)
Step 1 of 1: GMP synthase (glutamine-hydrolyzing) (EC 6.3.5.2). Genes: guaA (BP1026B_I1267, A0A0H3HHP5)
  XMP + L-glutamine + ATP + H2O = GMP + L-glutamate + AMP + diphosphate + 2 H(+) [RHEA:11680]

Pathway: GMP biosynthesis (purine metabolism) in Burkholderia pseudomallei 1026b.
